Protein homeostasis > ubiquitin-proteasome system > ubiquitin-fold protein conjugation
Chara braunii, MapMan bin assignment (PLAZA 5.0)

Identifier: 19.2.2
Parent bin: Protein homeostasis > ubiquitin-proteasome system
Child terms with annotated genes: Protein homeostasis > ubiquitin-proteasome system > ubiquitin-fold protein conjugation > ubiquitin conjugation (ubiquitylation) (58); Protein homeostasis > ubiquitin-proteasome system > ubiquitin-fold protein conjugation > SUMO conjugation (sumoylation) (7); Protein homeostasis > ubiquitin-proteasome system > ubiquitin-fold protein conjugation > RUB/NEDD8 conjugation (neddylation) (6); Protein homeostasis > ubiquitin-proteasome system > ubiquitin-fold protein conjugation > HUB conjugation (1); Protein homeostasis > ubiquitin-proteasome system > ubiquitin-fold protein conjugation > MUB conjugation (4); Protein homeostasis > ubiquitin-proteasome system > ubiquitin-fold protein conjugation > UFM conjugation (4); Protein homeostasis > ubiquitin-proteasome system > ubiquitin-fold protein conjugation > Cullin-based ubiquitylation complexes (26)

Protein homeostasis > ubiquitin-proteasome system > ubiquitin-fold protein conjugation > ubiquitin conjugation (ubiquitylation) (58):
CBR_g10871, CBR_g11204, CBR_g12172, CBR_g12811, CBR_g13038, CBR_g13047, CBR_g17139, CBR_g17869, CBR_g17872, CBR_g17947, CBR_g18569, CBR_g19090, CBR_g19546, CBR_g21216, CBR_g21218, CBR_g22049, CBR_g22051, CBR_g23334, CBR_g23711, CBR_g23790, CBR_g28052, CBR_g29396, CBR_g29648, CBR_g29839, CBR_g29935,
CBR_g31414, CBR_g31417, CBR_g31425, CBR_g3160, CBR_g32545, CBR_g36486, CBR_g36669, CBR_g36920, CBR_g3706, CBR_g37671, CBR_g38773, CBR_g39452, CBR_g40898, CBR_g4103, CBR_g44551, CBR_g45609, CBR_g46652, CBR_g4741, CBR_g4830, CBR_g4866, CBR_g49311, CBR_g50122, CBR_g50130, CBR_g50372, CBR_g50833,
CBR_g54820, CBR_g5621, CBR_g6299, CBR_g70, CBR_g77957, CBR_g8893, CBR_g8951, CBR_g8958

Protein homeostasis > ubiquitin-proteasome system > ubiquitin-fold protein conjugation > SUMO conjugation (sumoylation) (7):
CBR_g17172, CBR_g18677, CBR_g4362, CBR_g4437, CBR_g45419, CBR_g4821, CBR_g861

Protein homeostasis > ubiquitin-proteasome system > ubiquitin-fold protein conjugation > RUB/NEDD8 conjugation (neddylation) (6):
CBR_g38273, CBR_g16074, CBR_g50442, CBR_g55862, CBR_g22391, CBR_g30851

Protein homeostasis > ubiquitin-proteasome system > ubiquitin-fold protein conjugation > HUB conjugation (1):
CBR_g26311

Protein homeostasis > ubiquitin-proteasome system > ubiquitin-fold protein conjugation > MUB conjugation (4):
CBR_g29873, CBR_g30275, CBR_g6301, CBR_g805

Protein homeostasis > ubiquitin-proteasome system > ubiquitin-fold protein conjugation > UFM conjugation (4):
CBR_g29437, CBR_g37394, CBR_g44443, CBR_g777

Protein homeostasis > ubiquitin-proteasome system > ubiquitin-fold protein conjugation > Cullin-based ubiquitylation complexes (26):
CBR_g8476, CBR_g19394, CBR_g16074, CBR_g726, CBR_g29722, CBR_g18772, CBR_g35043, CBR_g26405, CBR_g23784, CBR_g46850, CBR_g4329, CBR_g27883, CBR_g19725, CBR_g23982, CBR_g66688, CBR_g19443, CBR_g51968, CBR_g21767, CBR_g19731, CBR_g54200, CBR_g791, CBR_g45678, CBR_g30624, CBR_g54193, CBR_g39544,
CBR_g8901
